# Arginine biosynthesis - Flagellimonas maritima
KEGG pathway spon00220
Organism: Flagellimonas maritima (Prokaryotes > Bacteria > Bacteroidota > Flagellimonas)
Projected from a reference pathway through KEGG orthologs, so not all of it need apply to this organism.
Class: Metabolism > Amino acid metabolism

[Arginine biosynthesis, glutamate => acetylcitrulline => arginine (module M00845, partly present)]
(1) L-Glutamate => N-Acetyl-L-glutamate. Reaction R00259. No gene is listed for this step.
(2) N-Acetyl-L-glutamate => N-Acetyl-L-glutamate 5-phosphate. ATP + N-Acetyl-L-glutamate <=> ADP + N-Acetyl-L-glutamate 5-phosphate (R02649, EC 2.7.2.8). Catalysed by acetylglutamate kinase: argB (HME9304_01040).
(3) N-Acetyl-L-glutamate 5-phosphate => N-Acetyl-L-glutamate 5-semialdehyde. N-Acetyl-L-glutamate 5-semialdehyde + Orthophosphate + NADP+ <=> N-Acetyl-L-glutamate 5-phosphate + NADPH + H+ (R03443, EC 1.2.1.38). Catalysed by N-acetyl-gamma-glutamyl-phosphate reductase: argC (HME9304_01035).
(4) N-Acetyl-L-glutamate 5-semialdehyde => N-Acetylornithine. N-Acetylornithine + 2-Oxoglutarate <=> N-Acetyl-L-glutamate 5-semialdehyde + L-Glutamate (R02283, EC 2.6.1.11). Catalysed by acetylornithine/N-succinyldiaminopimelate aminotransferase: argD (HME9304_00333), HME9304_01038.
(5) N-Acetylornithine + Carbamoyl phosphate => N-Acetyl-L-citrulline. Reaction R07245. No gene is listed for this step.
(6) N-Acetyl-L-citrulline => L-Citrulline. N-Acetyl-L-citrulline + H2O <=> Acetate + L-Citrulline (R09107, EC 3.5.1.16). Catalysed by acetylornithine deacetylase: argE (HME9304_00503), HME9304_01041.
(7) L-Citrulline + L-Aspartate => N-(L-Arginino)succinate. ATP + L-Citrulline + L-Aspartate <=> AMP + Diphosphate + N-(L-Arginino)succinate (R01954, EC 6.3.4.5). Catalysed by argininosuccinate synthase: HME9304_01034.
(8) N-(L-Arginino)succinate => L-Arginine + Fumarate. N-(L-Arginino)succinate <=> Fumarate + L-Arginine (R01086, EC 4.3.2.1). Catalysed by argininosuccinate lyase: argH (HME9304_01042).

[Ornithine-ammonia cycle (module M00978, partly present)]
(1) Ammonia => L-Glutamine. ATP + L-Glutamate + Ammonia <=> ADP + Orthophosphate + L-Glutamine (R00253, EC 6.3.1.2). Catalysed by glutamine synthetase: glnA (HME9304_00485), HME9304_00486.
(2) L-Glutamine => Carbamoyl phosphate. 2 ATP + L-Glutamine + HCO3- + H2O <=> 2 ADP + Orthophosphate + L-Glutamate + Carbamoyl phosphate (R00575, EC 6.3.5.5). Catalysed by carbamoyl-phosphate synthase large subunit: carB (HME9304_00075); carbamoyl-phosphate synthase small subunit: carA (HME9304_00776).
(3) Carbamoyl phosphate => L-Citrulline. Reaction R01398. No gene is listed for this step.
(4) L-Citrulline => N-(L-Arginino)succinate. Reaction R01954 (HME9304_01034), as in step 7 of module M00845.
(5) N-(L-Arginino)succinate => L-Arginine. Reaction R01086 (argH), as in step 8 of module M00845.
(6) L-Arginine => CO2 + Ammonia. Reaction R13308. No gene is listed for this step.

[Further reactions]
- N-Acetylornithine => L-Ornithine. N-Acetylornithine + H2O <=> Acetate + L-Ornithine (R00669, EC 3.5.1.16). Catalysed by acetylornithine deacetylase: argE, HME9304_01041.
- L-Arginine => L-Ornithine + Urea. L-Arginine + H2O <=> L-Ornithine + Urea (R00551, EC 3.5.3.1). Catalysed by arginase: rocF (HME9304_00113).
- L-Glutamate <=> Ammonia. L-Glutamate + NADP+ + H2O <=> 2-Oxoglutarate + Ammonia + NADPH + H+ (R00248, EC 1.4.1.4). Catalysed by glutamate dehydrogenase (NADP+): gdhA (HME9304_01272).
- L-Glutamine => Ammonia. L-Glutamine + H2O <=> L-Glutamate + Ammonia (R00256, EC 3.5.1.2, 6.3.5.5). Catalysed by glutaminase: glsA (HME9304_02758); carbamoyl-phosphate synthase large subunit: carB; carbamoyl-phosphate synthase small subunit: carA.
- 2-Oxoglutarate => L-Glutamate. L-Aspartate + 2-Oxoglutarate <=> Oxaloacetate + L-Glutamate (R00355, EC 2.6.1.1). Catalysed by aspartate aminotransferase: aspB (HME9304_02345), HME9304_02410.

[Compounds on the reference map, across all species]
CO2; Ammonia; L-Glutamate; 2-Oxoglutarate; L-Aspartate; L-Arginine; L-Glutamine; L-Ornithine; Urea; Fumarate; Carbamoyl phosphate; L-Citrulline; N-Acetylornithine; N-Acetyl-L-glutamate; Urea-1-carboxylate; N-Acetyl-L-glutamate 5-semialdehyde; N-(L-Arginino)succinate; N-Acetyl-L-glutamate 5-phosphate; N-Acetyl-L-citrulline; LysW-L-glutamate; LysW-L-glutamyl 5-phosphate; LysW-L-glutamate 5-semialdehyde; LysW-L-ornithine

[Related pathways]
- Citrate cycle (TCA cycle); Pyrimidine metabolism; Alanine, aspartate and glutamate metabolism; Arginine and proline metabolism; D-Amino acid metabolism; Nitrogen metabolism
